Organism: Nocardia vermiculata. Proteins placed by automatic annotation (unreviewed entries).

Sub-pathway: menaquinol from 1,4-dihydroxy-2-naphthoate
Step 1 of 2: 1,4-dihydroxy-2-naphthoate polyprenyltransferase (EC 2.5.1.74). Genes: menA (HGA08_28985, A0A846Y4T2)
  an all-trans-polyprenyl diphosphate + 1,4-dihydroxy-2-naphthoate + H(+) = a 2-demethylmenaquinol + CO2 + diphosphate [RHEA:26478]
Step 2 of 2: demethylmenaquinone methyltransferase (EC 2.1.1.163). Genes: menG (HGA08_29065, A0A846YBT6)
  a 2-demethylmenaquinol + S-adenosyl-L-methionine = a menaquinol + S-adenosyl-L-homocysteine + H(+) [RHEA:42640]

Not placed at a step:
Member: o-succinylbenzoate synthase (EC 4.2.1.113). Genes: menC (HGA08_26195, A0A846Y731)
  (1R,6R)-6-hydroxy-2-succinyl-cyclohexa-2,4-diene-1-carboxylate = 2-succinylbenzoate + H2O [RHEA:10196]
Member: 2-succinyl-5-enolpyruvyl-6-hydroxy-3-cyclohexene-1-carboxylic-acid synthase (EC 2.2.1.9). Genes: menD (HGA08_29045, A0A846Y7B1)
  isochorismate + 2-oxoglutarate + H(+) = 5-enolpyruvoyl-6-hydroxy-2-succinyl-cyclohex-3-ene-1-carboxylate + CO2 [RHEA:25593]
Member: 1,4-dihydroxy-2-naphthoyl-CoA synthase (EC 4.1.3.36). Genes: menB (HGA08_29030, A0A846Y8R6)
  2-succinylbenzoyl-CoA + H(+) = 1,4-dihydroxy-2-naphthoyl-CoA + H2O [RHEA:26562]

Pathway: menaquinone biosynthesis (quinol/quinone metabolism) in Nocardia vermiculata.
